L-ascorbate biosynthesis in Nocardioides marinus

Class: Cofactor biosynthesis. Proteins placed by automatic annotation (unreviewed entries).

Other members. Genes: BKA05_002316 (A0A7Y9YEM0)
